One subsystem of Photobacterium_phosphoreum_A12_bc58__testmultiplegenomes.RAST.fbamodel (TheMEMOLab/SalmonMicrobialGenomeAtlas_SMGA), a genome-scale metabolic model of Photobacterium phosphoreum: 7 reactions and 17 genes.
The model file names no subsystems; reactions are grouped by the subsystem or pathway that their identifiers have in BiGG, VMH, KEGG or MetaCyc, so a group may be only a fragment of its pathway.

- CoA + 2-Oxobutyrate <=> Formate + Propionyl-CoA in the cytosol_0. propanoyl CoA formate C propanoyltransferase (EC 2.3.1.-, 2.3.1.54), encoded by Photobacterium_phosphoreum_A12_bc58__testmultiplegenomes.RAST.CDS.3206.
- Phosphate + Propionyl-CoA <=> CoA + Propionyl phosphate in the cytosol_0. propanoyl CoA phosphate propanoyltransferase (EC 2.3.1.-, 2.3.1.222, 2.3.1.8), encoded by Photobacterium_phosphoreum_A12_bc58__testmultiplegenomes.RAST.CDS.3228.
- Glycerone-phosphate => Phosphate + 2-Oxopropanal in the cytosol_0. glycerone phosphate phosphate lyase methylglyoxal forming (EC 4.2.3.3), encoded by Photobacterium_phosphoreum_A12_bc58__testmultiplegenomes.RAST.CDS.2830.
- NADPH + H+ + 2-Oxopropanal <=> NADP + Acetol in the cytosol_0. aldose reductase (methylglyoxal) (EC 1.1.1.-), encoded by Photobacterium_phosphoreum_A12_bc58__testmultiplegenomes.RAST.CDS.3727.
- CoA + Propionyladenylate => AMP + H+ + Propionyl-CoA in the cytosol_0. Propionyladenylate CoA propionyltransferase (EC 6.2.1.1, 6.2.1.17), encoded by Photobacterium_phosphoreum_A12_bc58__testmultiplegenomes.RAST.CDS.851 or Photobacterium_phosphoreum_A12_bc58__testmultiplegenomes.RAST.CDS.852 or Photobacterium_phosphoreum_A12_bc58__testmultiplegenomes.RAST.CDS.850.
- Methylisocitrate <=> H2O + cis-2-Methylaconitate in the cytosol_0. (2S,3R)-3-Hydroxybutane-1,2,3-tricarboxylate hydro-lyase (EC 4.2.1.99), encoded by Photobacterium_phosphoreum_A12_bc58__testmultiplegenomes.RAST.CDS.170 or Photobacterium_phosphoreum_A12_bc58__testmultiplegenomes.RAST.CDS.169 or Photobacterium_phosphoreum_A12_bc58__testmultiplegenomes.RAST.CDS.168 or Photobacterium_phosphoreum_A12_bc58__testmultiplegenomes.RAST.CDS.167.
- NADH + H+ + Propanal <=> NAD + Optal in the cytosol_0. Propane-1,3-diol:NAD+ 1-oxidoreductase (EC 1.1.1.1, 1.1.1.202), encoded by Photobacterium_phosphoreum_A12_bc58__testmultiplegenomes.RAST.CDS.3998 or Photobacterium_phosphoreum_A12_bc58__testmultiplegenomes.RAST.CDS.104 or Photobacterium_phosphoreum_A12_bc58__testmultiplegenomes.RAST.CDS.1724 or Photobacterium_phosphoreum_A12_bc58__testmultiplegenomes.RAST.CDS.1776 or Photobacterium_phosphoreum_A12_bc58__testmultiplegenomes.RAST.CDS.1723 or Photobacterium_phosphoreum_A12_bc58__testmultiplegenomes.RAST.CDS.109.

Subsystem: Propanoate metabolism